A KEGG organism pathway
Organism: Microbacterium proteolyticum (Prokaryotes > Bacteria > Actinomycetota > Microbacterium)
The steps and any description are KEGG's general ones. This genome's genes are matched to them by orthology.
Only part of this genome's gene assignments is listed here.

Genes:
  secE (AB0870_13455): preprotein translocase subunit SecE [K03073]
  secF (AB0870_07710): preprotein translocase subunit SecF [K03074]
  secG (AB0870_06935): preprotein translocase subunit SecG [K03075]
  secY (AB0870_02745): preprotein translocase subunit SecY [K03076]
  ffh (AB0870_09360): signal recognition particle subunit SRP54 [K03106; EC 3.6.5.4]
  ftsY (AB0870_09395): fused signal recognition particle receptor [K03110]
  tatC (AB0870_07310): sec-independent protein translocase protein TatC [K03118]
  tatC (AB0870_11905): sec-independent protein translocase protein TatC [K03118]
  yidC (AB0870_06585): YidC/Oxa1 family membrane protein insertase [K03217]
  yidC (AB0870_17960): YidC/Oxa1 family membrane protein insertase [K03217]

This pathway is Bacterial secretion system - Microbacterium proteolyticum.
KEGG pathway mprl03070
Class: Environmental Information Processing > Membrane transport

Gram-negative bacteria secrete a wide range of proteins whose functions include biogenesis of organelles, such as pilli and flagella, nutrient acquisition, virulence, and efflux of drugs and other toxins. Six distinct secretion systems have been shown to mediate protein export through the inner and outer membranes of Gram-negative bacteria. These pathways are highly conserved throughout the Gram-negative bacterial species. In Gram-positive bacteria, secreted proteins are commonly translocated across the single membrane by the Sec pathway or the two-arginine (Tat) pathway.
